Tetrahydrofolate interconversion in Pseudonocardia sulfidoxydans NBRC 16205

Class: One-carbon metabolism. Proteins placed by automatic annotation (unreviewed entries).

Member: glycine hydroxymethyltransferase (EC 2.1.2.1). Genes: glyA2 (PSU4_13060, A0A511DC35), glyA (PSU4_33110, A0A511DIT4)
  (6R)-5,10-methylene-5,6,7,8-tetrahydrofolate + glycine + H2O = (6S)-5,6,7,8-tetrahydrofolate + L-serine [RHEA:15481]
Member: methylenetetrahydrofolate reductase (NADH) (EC 1.5.1.54); methylenetetrahydrofolate reductase [NAD(P)H] (EC 1.5.1.20). Genes: PSU4_26560 (A0A511DFZ6), PSU4_17620 (A0A511DIH2), PSU4_41570 (A0A511DLR7), metF (PSU4_44480, A0A511DNX7), PSU4_51920 (A0A511DT42)
  (6S)-5-methyl-5,6,7,8-tetrahydrofolate + NAD(+) = (6R)-5,10-methylene-5,6,7,8-tetrahydrofolate + NADH + H(+) [RHEA:19821]
Member: formate--tetrahydrofolate ligase (EC 6.3.4.3). Genes: fhs (PSU4_14900, A0A511DCK6)
  (6S)-5,6,7,8-tetrahydrofolate + formate + ATP = (6R)-10-formyltetrahydrofolate + ADP + phosphate [RHEA:20221]
Member: methenyltetrahydrofolate cyclohydrolase (EC 3.5.4.9); methylenetetrahydrofolate dehydrogenase (NADP(+)) (EC 1.5.1.5). Genes: folD (PSU4_17910, A0A511DE63), folD (PSU4_24160, A0A511DFB1), folD (PSU4_40630, A0A511DJW1), folD (PSU4_41560, A0A511DK83)
  (6R)-5,10-methenyltetrahydrofolate + H2O = (6R)-10-formyltetrahydrofolate + H(+) [RHEA:23700]
  (6R)-5,10-methylene-5,6,7,8-tetrahydrofolate + NADP(+) = (6R)-5,10-methenyltetrahydrofolate + NADPH [RHEA:22812]
Other members. Genes: metF-2 (PSU4_51890, A0A511DN45)
